A KEGG organism pathway
Organism: Shewanella piezotolerans (Prokaryotes > Bacteria > other Gammaproteobacteria > Shewanella)
Projected from a reference pathway through KEGG orthologs, so not all of it need apply to this organism.

Reactions:
  Propenoyl-CoA <=> 3-Hydroxypropionyl-CoA. 3-Hydroxypropionyl-CoA <=> Propenoyl-CoA + H2O (R03045, EC 4.2.1.17). Catalysed by 3-hydroxyacyl-CoA dehydrogenase / enoyl-CoA hydratase / 3-hydroxybutyryl-CoA epimerase: swp_3139; 3-hydroxyacyl-CoA dehydrogenase / enoyl-CoA hydratase / 3-hydroxybutyryl-CoA epimerase / enoyl-CoA isomerase: swp_0035.
  3-Oxopropanoate => Acetyl-CoA. 3-Oxopropanoate + CoA + NAD+ <=> Acetyl-CoA + CO2 + NADH + H+ (R00705, EC 1.2.1.18, 1.2.1.27). Catalysed by malonate-semialdehyde dehydrogenase (acetylating) / methylmalonate-semialdehyde dehydrogenase: swp_3386, swp_4179.
  3-Oxopropanoate => Acetyl-CoA. 3-Oxopropanoate + CoA + NADP+ <=> Acetyl-CoA + CO2 + NADPH + H+ (R00706, EC 1.2.1.18). Catalysed by malonate-semialdehyde dehydrogenase (acetylating) / methylmalonate-semialdehyde dehydrogenase: swp_3386, swp_4179.
  3-Oxopropanoate <=> beta-Alanine. L-Alanine + 3-Oxopropanoate <=> Pyruvate + beta-Alanine (R00907, EC 2.6.1.18). Catalysed by beta-alanine--pyruvate transaminase: swp_4178.
  beta-Alanine <=> 3-Oxopropanoate. beta-Alanine + 2-Oxoglutarate <=> 3-Oxopropanoate + L-Glutamate (R00908, EC 2.6.1.19). Catalysed by 4-aminobutyrate aminotransferase / (S)-3-amino-2-methylpropionate transaminase / 5-aminovalerate transaminase: swp_0970.
  beta-Alanine => Pantothenate. ATP + (R)-Pantoate + beta-Alanine <=> AMP + Diphosphate + Pantothenate (R02473, EC 6.3.2.1). Catalysed by pantoate--beta-alanine ligase: swp_4391.

The pathway described above: beta-Alanine metabolism - Shewanella piezotolerans
KEGG pathway swp00410
Class: Metabolism > Metabolism of other amino acids
